S-adenosyl-L-methionine biosynthesis in Saccharopolyspora elongata

Class: Amino-acid biosynthesis. Proteins placed by automatic annotation (unreviewed entries).

Sub-pathway: S-adenosyl-L-methionine from L-methionine
Step 1 of 1: methionine adenosyltransferase (EC 2.5.1.6). Genes: metK (E1288_39045, A0A4R4Y2I7), metK (E1288_18655, A0A4R4YWR2)
  L-methionine + ATP + H2O = S-adenosyl-L-methionine + phosphate + diphosphate [RHEA:21080]
